# Valine, leucine and isoleucine biosynthesis - Oncorhynchus mykiss (rainbow trout)
KEGG pathway omy00290
Organism: Oncorhynchus mykiss (rainbow trout) (Eukaryotes > Animals > Fishes > other Teleostei)
Derived from the reference map by orthology, which does not show that the pathway is active here.
Class: Metabolism > Amino acid metabolism

Reactions
3-Methyl-2-oxobutanoic acid => L-Valine. L-Valine + 2-Oxoglutarate <=> 3-Methyl-2-oxobutanoic acid + L-Glutamate (R01214, EC 2.6.1.42). Catalysed by branched-chain amino acid aminotransferase: bcat1 (110490300), 110538599, 110486641.
(S)-3-Methyl-2-oxopentanoic acid => L-Isoleucine. L-Isoleucine + 2-Oxoglutarate <=> (S)-3-Methyl-2-oxopentanoic acid + L-Glutamate (R02199, EC 2.6.1.42). Catalysed by branched-chain amino acid aminotransferase: bcat1, 110538599, 110486641.
L-Threonine => 2-Oxobutanoate. L-Threonine <=> 2-Oxobutanoate + Ammonia (R00996, EC 4.3.1.19). Catalysed by threonine dehydratase: 110502325, 110526991; L-serine/L-threonine ammonia-lyase: 110536048, sdsl (110497718), 110525680.
L-Leucine <=> 4-Methyl-2-oxopentanoate. L-Leucine + 2-Oxoglutarate <=> 4-Methyl-2-oxopentanoate + L-Glutamate (R01090, EC 2.6.1.42). Catalysed by branched-chain amino acid aminotransferase: bcat1, 110538599, 110486641.

Compounds on the reference map, across all species
Pyruvate; Acetyl-CoA; 2-Oxobutanoate; L-Leucine; 3-Methyl-2-oxobutanoic acid; L-Valine; L-Threonine; 4-Methyl-2-oxopentanoate; L-Isoleucine; (S)-3-Methyl-2-oxopentanoic acid; 2-Methylmaleate; alpha-Isopropylmalate; (R)-2-Methylmalate; 2-Isopropylmaleate; 3-Hydroxy-3-methyl-2-oxobutanoic acid; (2S)-2-Isopropyl-3-oxosuccinate; (R)-2,3-Dihydroxy-3-methylbutanoate; (2R,3S)-3-Isopropylmalate; (S)-2-Aceto-2-hydroxybutanoate; (R)-2,3-Dihydroxy-3-methylpentanoate; (S)-2-Acetolactate; D-erythro-3-Methylmalate; (R)-3-Hydroxy-3-methyl-2-oxopentanoate

Related pathways
Glycine, serine and threonine metabolism; Valine, leucine and isoleucine degradation; Pyruvate metabolism
